AGORA2 Comamonas aquatica NBRC 14918: Nucleotide interconversion
Organism: Comamonas aquatica NBRC 14918
48 reactions and 27 genes.

1. Adenylate Kinase (ADK1), EC 2.7.4.3
   AMP + ATP <-> 2 ADP  (cytosol)
   Genes: CA2_RS13515

2. Adenylate Cyclase (ADNCYC), EC 4.6.1.1
   ATP -> 3,5-cyclic AMP(1-) + Diphosphate  (cytosol)
   Genes: CA2_RS16045 or CA2_RS16045

3. ADPribose Diphosphatase (ADPRDP), EC 3.6.1.13
   ADPribose + Water -> AMP + 2 proton + alpha-D-Ribose 5-phosphate  (cytosol)
   Genes: CA2_RS07420

4. AMP nucleosidase (AMPN), EC 3.2.2.4
   AMP + Water -> Adenine + alpha-D-Ribose 5-phosphate  (cytosol)
   Genes: CA2_RS13845

5. Ap4A hydrolase (AP4AH), EC 3.6.1.41
   P(1),P(4)-bis(5-adenosyl) tetraphosphate(4-) + Water -> 2 ADP + 2 proton  (cytosol)
   Genes: CA2_RS06415

6. 3, 5-Bisphosphate Nucleotidase (BPNT), EC 3.1.3.7, 3.1.3.97
   Water + adenosine 3,5-bismonophosphate(4-) -> AMP + hydrogenphosphate  (cytosol)

7. Cytidylate Kinase (CMP) (CYTK1), EC 2.7.4.14, 2.7.4.25
   ATP + CMP <-> ADP + CDP  (cytosol)
   Genes: CA2_RS11585

8. Nucleoside-Diphosphate Kinase (ATP:CDP) (NDPK3), EC 2.7.4.6
   ATP + CDP <-> ADP + CTP  (cytosol)
   Genes: CA2_RS09185

9. dCTP deaminase (DCTPD2), EC 3.5.4.13
   CTP + Water + proton -> Ammonium + UTP  (cytosol)
   Genes: CA2_RS06435

10. CTP Synthase (NH3) (CTPS1), EC 6.3.4.2
   ATP + Ammonium + UTP -> ADP + CTP + 2 proton + hydrogenphosphate  (cytosol)
   Genes: CA2_RS08625

11. Nucleoside-Diphosphate Kinase (ATP:UDP) (NDPK2), EC 2.7.4.6
   ATP + UDP <-> ADP + UTP  (cytosol)
   Genes: CA2_RS09185

12. Ribonucleoside-Diphosphate Reductase (CDP) (RNDR3), EC 1.17.4.1
   CDP + Reduced thioredoxin -> dCDP + Water + Oxidized thioredoxin  (cytosol)
   Genes: CA2_RS08435 or CA2_RS08430

13. Cytidylate Kinase (dCMP) (CYTK2), EC 2.7.4.13, 2.7.4.14, 2.7.4.25
   ATP + dCMP <-> ADP + dCDP  (cytosol)
   Genes: CA2_RS11585

14. Nucleoside-Diphosphate Kinase (ATP:dCDP) (NDPK7), EC 2.7.4.6
   ATP + dCDP <-> ADP + dCTP  (cytosol)
   Genes: CA2_RS09185

15. dCTP deaminase (DCTPD), EC 3.5.4.13
   dCTP + Water + proton -> dUTP + Ammonium  (cytosol)
   Genes: CA2_RS06435

16. Nucleoside-Diphosphate Kinase (ATP:dUDP) (NDPK6), EC 2.7.4.6
   ATP + dUDP <-> ADP + dUTP  (cytosol)
   Genes: CA2_RS09185

17. Deoxyguanylate Kinase (dGMP:ATP) (DGK1), EC 2.7.4.12, 2.7.4.13, 2.7.4.8
   ATP + dGMP <-> ADP + dGDP  (cytosol)
   Genes: CA2_RS11875

18. Nucleoside-Diphosphate Kinase (ATP:dGDP) (NDPK5), EC 2.7.4.6
   ATP + dGDP <-> ADP + dGTP  (cytosol)
   Genes: CA2_RS09185

19. Nucleoside triphosphate tripolyhydrolase (NTPTP1), EC 3.1.5.1
   dGTP + Water -> Deoxyguanosine + triphosphate(5-)  (cytosol)
   Genes: CA2_RS06900

20. adenylate kinase (Inorganic triphosphate) (ADK2), EC 2.7.4.3
   AMP + triphosphate(5-) <-> ADP + Diphosphate  (cytosol)
   Genes: CA2_RS13515

21. hypoxanthine dehydrogenase (HXAND), EC 1.17.1.4
   Water + Hypoxanthine + Nicotinamide adenine dinucleotide -> proton + Nicotinamide adenine dinucleotide - reduced + Xanthine  (cytosol)
   Genes: CA2_RS06505 or CA2_RS06500 or CA2_RS06500

22. Nucleoside-Diphosphate Kinase (ATP:GDP) (NDPK1), EC 2.7.4.6
   ATP + GDP <-> ADP + GTP  (cytosol)
   Genes: CA2_RS09185

23. 5-Nucleotidase (dAMP) (NTD6), EC 3.1.3.5, 3.1.3.89
   dAMP(2-) + Water -> 2-deoxyadenosine + hydrogenphosphate  (cytosol)
   Genes: CA2_RS07590

24. Deoxyadenosine Deaminase (DADA), EC 3.5.4.4
   2-deoxyadenosine + Water + proton -> Deoxyinosine + Ammonium  (cytosol)
   Genes: CA2_RS06455

25. 5-Nucleotidase (AMP) (NTD7), EC 3.1.3.5
   AMP + Water -> Adenosine + hydrogenphosphate  (cytosol)
   Genes: CA2_RS07590

26. Adenosine Kinase (ADNK1), EC 2.7.1.20, 2.7.1.74
   Adenosine + ATP -> ADP + AMP + proton  (cytosol)

27. 5-Nucleotidase (dGMP) (NTD8), EC 3.1.3.5, 3.1.3.89
   dGMP + Water -> Deoxyguanosine + hydrogenphosphate  (cytosol)
   Genes: CA2_RS07590

28. guanosine-3,5-bis(diphosphate) 3-diphosphatase (PPGPPDP), EC 3.1.7.2
   Water + Guanosine 3,5-bis(diphosphate) -> GDP + Diphosphate  (cytosol)
   Genes: CA2_RS11865

29. Ribonucleoside-Diphosphate Reductase (ADP) (RNDR1), EC 1.17.4.1
   ADP + Reduced thioredoxin -> dADP + Water + Oxidized thioredoxin  (cytosol)
   Genes: CA2_RS08435 or CA2_RS08430

30. guanylate kinase (GMPdATP) (GK2), EC 2.7.4.8
   dATP + GMP <-> dADP + GDP  (cytosol)
   Genes: CA2_RS11875

31. Nucleoside-Diphosphate Kinase (ATP:dADP) (NDPK8), EC 2.7.4.6
   ATP + dADP <-> ADP + dATP  (cytosol)
   Genes: CA2_RS09185

32. ATP:AMP Phosphotransferase Ec:2.7.4.11 (r0345)
   ATP + dAMP(2-) <-> ADP + dADP  (cytosol)
   Genes: CA2_RS13515

33. Ribonucleoside-Diphosphate Reductase (GDP) (RNDR2), EC 1.17.4.1
   GDP + Reduced thioredoxin -> dGDP + Water + Oxidized thioredoxin  (cytosol)
   Genes: CA2_RS08435 or CA2_RS08430

34. Ribonucleoside-Diphosphate Reductase (UDP) (RNDR4), EC 1.17.4.1
   Reduced thioredoxin + UDP -> dUDP + Water + Oxidized thioredoxin  (cytosol)
   Genes: CA2_RS08435 or CA2_RS08430

35. Sulfate Adenylyltransferase (SADT), EC 2.7.7.4
   ATP + proton + sulfate -> 5-adenylyl sulfate(2-) + Diphosphate  (cytosol)
   Genes: CA2_RS10770 or CA2_RS10775

36. Thymidylate Synthase (TMDS), EC 2.1.1.45
   dUMP + 5,10-Methylenetetrahydrofolate -> 7,8-Dihydrofolate + dTMP  (cytosol)
   Genes: CA2_RS02515

37. DTMP Kinase (DTMPK), EC 2.7.4.12, 2.7.4.13, 2.7.4.9
   ATP + dTMP -> ADP + dTDP  (cytosol)
   Genes: CA2_RS16560

38. Nucleoside-Diphosphate Kinase (ATP:dTDP) (NDPK4), EC 2.7.4.6
   ATP + dTDP <-> ADP + dTTP  (cytosol)
   Genes: CA2_RS09185

39. UMP Kinase (UMPK), EC 2.7.4.14, 2.7.4.22, 2.7.4.4
   ATP + UMP <-> ADP + UDP  (cytosol)

40. Adenylosuccinate Synthase (ADSS), EC 6.3.4.4
   L-aspartate + GTP + IMP -> N6-(1,2-Dicarboxyethyl)-AMP + GDP + 2 proton + hydrogenphosphate  (cytosol)
   Genes: CA2_RS09110

41. ITPcytidine 5-phosphotransferase (CYTDK3), EC 2.7.4.14
   Cytidine + ITP(3-) -> CMP + proton + IDP(3-)  (cytosol)
   Genes: CA2_RS11585

42. Nucleoside-Diphosphate Kinase (ATP:IDP) (NDPK9), EC 2.7.4.6
   ATP + IDP(3-) <-> ADP + ITP(3-)  (cytosol)
   Genes: CA2_RS09185

43. Guanylate Kinase (GMP:ATP) (GK1), EC 2.7.4.8
   ATP + GMP <-> ADP + GDP  (cytosol)
   Genes: CA2_RS11875

44. GMP Reductase (GMPR), EC 1.7.1.7
   GMP + 2 proton + Nicotinamide adenine dinucleotide phosphate - reduced -> IMP + Nicotinamide adenine dinucleotide phosphate + Ammonium  (cytosol)
   Genes: CA2_RS15210

45. IMP Dehydrogenase (IMPD), EC 1.1.1.205
   Water + IMP + Nicotinamide adenine dinucleotide -> proton + Nicotinamide adenine dinucleotide - reduced + Xanthosine 5-phosphate  (cytosol)
   Genes: CA2_RS02460 or CA2_RS13720

46. GMP Synthase (GMPS2), EC 6.3.5.2
   ATP + L-glutamine + Water + Xanthosine 5-phosphate -> AMP + L-glutamate + GMP + 2 proton + Diphosphate  (cytosol)
   Genes: CA2_RS13735

47. 5-Nucleotidase (GMP) (NTD9), EC 3.1.3.5
   GMP + Water -> Guanosine + hydrogenphosphate  (cytosol)
   Genes: CA2_RS07590

48. 5-Nucleotidase (XMP) (NTD10), EC 3.1.3.5
   Water + Xanthosine 5-phosphate -> hydrogenphosphate + xanthosine  (cytosol)
   Genes: CA2_RS07590

Genes: CA2_RS13515, CA2_RS16045, CA2_RS07420, CA2_RS09110, CA2_RS13845, CA2_RS06415, CA2_RS08625, CA2_RS11585, CA2_RS06455, CA2_RS06435, CA2_RS11875, CA2_RS16560, CA2_RS15210, CA2_RS13735, CA2_RS06505, CA2_RS06500, CA2_RS02460, CA2_RS13720, CA2_RS09185, CA2_RS07590, CA2_RS06900, CA2_RS11865, CA2_RS08435, CA2_RS08430, CA2_RS10770, CA2_RS10775, CA2_RS02515